Pyridoxal 5'-phosphate biosynthesis in Thermus arciformis

Class: Cofactor biosynthesis. Proteins placed by automatic annotation (unreviewed entries).

Member: pyridoxal 5'-phosphate synthase (glutamine hydrolyzing) (EC 4.3.3.6). Genes: pdxS (SAMN04488243_10388, A0A1G7DS12)
  aldehydo-D-ribose 5-phosphate + D-glyceraldehyde 3-phosphate + L-glutamine = pyridoxal 5'-phosphate + L-glutamate + phosphate + 3 H2O + H(+) [RHEA:31507]
Member: pyridoxal 5'-phosphate synthase (glutamine hydrolyzing) (EC 4.3.3.6); glutaminase (EC 3.5.1.2). Genes: pdxT (SAMN04488243_10392, A0A1G7DRA4)
  aldehydo-D-ribose 5-phosphate + D-glyceraldehyde 3-phosphate + L-glutamine = pyridoxal 5'-phosphate + L-glutamate + phosphate + 3 H2O + H(+) [RHEA:31507]
  L-glutamine + H2O = L-glutamate + NH4(+) [RHEA:15889]
